Pyruvate fermentation to lactate in Cellulomonas gilvus ATCC 13127

Class: Fermentation. Proteins placed by automatic annotation (unreviewed entries).

Sub-pathway: (S)-lactate from pyruvate
Step 1 of 1: L-lactate dehydrogenase (EC 1.1.1.27). Genes: ldh (Celgi_2023, F7ZZN1)
  (S)-lactate + NAD(+) = pyruvate + NADH + H(+) [RHEA:23444]
